UMP biosynthesis via de novo pathway in Methanospirillum hungatei JF-1

Class: Pyrimidine metabolism. Proteins placed by automatic annotation (unreviewed entries).

Sub-pathway: (S)-dihydroorotate from bicarbonate
Step 1 of 3: carbamoyl-phosphate synthase (glutamine-hydrolyzing) (EC 6.3.5.5); glutaminase (EC 3.5.1.2). Genes: carA (Mhun_0114, Q2FLE0)
  hydrogencarbonate + L-glutamine + 2 ATP + H2O = carbamoyl phosphate + L-glutamate + 2 ADP + phosphate + 2 H(+) [RHEA:18633]
  L-glutamine + H2O = L-glutamate + NH4(+) [RHEA:15889]

Not placed at a step:
Member. Genes: pyrD (Mhun_1154, Q2FP82)
  (S)-dihydroorotate + A = orotate + AH2 [RHEA:18073]
Other members. Genes: Mhun_2545 (Q2FTM3)
